Pathway: C5-Branched dibasic acid metabolism - Bacillus atrophaeus
KEGG pathway bae00660
Organism: Bacillus atrophaeus (Prokaryotes > Bacteria > Bacilli > Bacillus)
Projected from a reference pathway through KEGG orthologs, so not all of it need apply to this organism.
Class: Metabolism > Carbohydrate metabolism

[Isoleucine biosynthesis, pyruvate => 2-oxobutanoate (module M00535, partly present)]
1. Pyruvate => (R)-2-Methylmalate. Reaction R07399. No gene is listed for this step.
2. (R)-2-Methylmalate <=> 2-Methylmaleate. (R)-2-Methylmalate <=> 2-Methylmaleate + H2O (R03896, EC 4.2.1.35). Catalysed by 3-isopropylmalate/(R)-2-methylmalate dehydratase large subunit: BATR1942_11900; 3-isopropylmalate/(R)-2-methylmalate dehydratase small subunit: leuD (BATR1942_11895).
3. 2-Methylmaleate <=> D-erythro-3-Methylmalate. 2-Methylmaleate + H2O <=> D-erythro-3-Methylmalate (R03898, EC 4.2.1.35). Catalysed by 3-isopropylmalate/(R)-2-methylmalate dehydratase large subunit: BATR1942_11900; 3-isopropylmalate/(R)-2-methylmalate dehydratase small subunit: leuD.
4. D-erythro-3-Methylmalate <=> 2-Oxobutanoate. 2-Oxobutanoate + CO2 + NADH + H+ <=> D-erythro-3-Methylmalate + NAD+ (R00994, EC 1.1.1.85). Catalysed by 3-isopropylmalate dehydrogenase: BATR1942_11905.

[Further reactions]
- Pyruvate => (S)-2-Acetolactate. (S)-2-Acetolactate + CO2 <=> 2 Pyruvate (R00226, EC 2.2.1.6). Catalysed by acetolactate synthase I/II/III large subunit: BATR1942_11925, BATR1942_15910; acetolactate synthase I/III small subunit: ilvH (BATR1942_11920).
- (S)-2-Acetolactate => (R)-Acetoin. (S)-2-Acetolactate <=> (R)-Acetoin + CO2 (R02948, EC 4.1.1.5). Catalysed by acetolactate decarboxylase: BATR1942_15905.
- Itaconate <=> Itaconyl-CoA. ATP + Itaconate + CoA <=> ADP + Orthophosphate + Itaconyl-CoA (R02404, EC 6.2.1.5). Catalysed by succinyl-CoA synthetase alpha subunit: BATR1942_05845; succinyl-CoA synthetase beta subunit: sucC (BATR1942_05840).
